# Fatty acid biosynthesis - Ramlibacter tataouinensis
KEGG pathway rta00061
Organism: Ramlibacter tataouinensis (Prokaryotes > Bacteria > Betaproteobacteria > Ramlibacter)
Projected from a reference pathway through KEGG orthologs, so not all of it need apply to this organism.
Class: Metabolism > Lipid metabolism

## Fatty acid biosynthesis, elongation (module M00083, complete in this genome)
1) Acetyl-[acyl-carrier protein] + Malonyl-[acyl-carrier protein] => Acetoacetyl-[acp]. Acetyl-[acyl-carrier protein] + Malonyl-[acyl-carrier protein] <=> Acetoacetyl-[acp] + CO2 + Acyl-carrier protein (R04355, EC 2.3.1.179, 2.3.1.41). Catalysed by 3-oxoacyl-[acyl-carrier-protein] synthase I: fabB (Rta_02610); 3-oxoacyl-[acyl-carrier-protein] synthase II: fabF (Rta_28500).
2) Acetoacetyl-[acp] <=> (3R)-3-Hydroxybutanoyl-[acyl-carrier protein]. (3R)-3-Hydroxybutanoyl-[acyl-carrier protein] + NADP+ <=> Acetoacetyl-[acp] + NADPH + H+ (R04533, EC 1.1.1.100). Catalysed by 3-oxoacyl-[acyl-carrier protein] reductase: Rta_02640, Rta_04930, Rta_14330, Rta_17220, Rta_22710, Rta_23110, fabG (Rta_28520), Rta_31880.
3) (3R)-3-Hydroxybutanoyl-[acyl-carrier protein] <=> But-2-enoyl-[acyl-carrier protein]. (3R)-3-Hydroxybutanoyl-[acyl-carrier protein] <=> But-2-enoyl-[acyl-carrier protein] + H2O (R04428, EC 4.2.1.59). Catalysed by 3-hydroxyacyl-[acyl-carrier-protein] dehydratase: Rta_17540.
4) But-2-enoyl-[acyl-carrier protein] <=> Butyryl-[acp]. Butyryl-[acp] + NAD+ <=> But-2-enoyl-[acyl-carrier protein] + NADH + H+ (R04429, EC 1.3.1.9). Catalysed by enoyl-[acyl-carrier protein] reductase I: fabI (Rta_19510). Alternatively: Butyryl-[acp] + NADP+ <=> But-2-enoyl-[acyl-carrier protein] + NADPH + H+ (R04430, EC 1.3.1.10). Catalysed by enoyl-[acyl-carrier protein] reductase I: fabI.
5) Butyryl-[acp] + Malonyl-[acyl-carrier protein] => 3-Oxohexanoyl-[acp]. Butyryl-[acp] + Malonyl-[acyl-carrier protein] <=> 3-Oxohexanoyl-[acp] + CO2 + Acyl-carrier protein (R04952, EC 2.3.1.179, 2.3.1.41). Catalysed by 3-oxoacyl-[acyl-carrier-protein] synthase I: fabB; 3-oxoacyl-[acyl-carrier-protein] synthase II: fabF.
6) 3-Oxohexanoyl-[acp] <=> (3R)-3-Hydroxyhexanoyl-[acyl-carrier protein]. (3R)-3-Hydroxyhexanoyl-[acyl-carrier protein] + NADP+ <=> 3-Oxohexanoyl-[acp] + NADPH + H+ (R04953, EC 1.1.1.100). Catalysed by 3-oxoacyl-[acyl-carrier protein] reductase: Rta_02640, Rta_04930, Rta_14330, Rta_17220, Rta_22710, Rta_23110, fabG, Rta_31880.
7) (3R)-3-Hydroxyhexanoyl-[acyl-carrier protein] <=> trans-Hex-2-enoyl-[acp]. (3R)-3-Hydroxyhexanoyl-[acyl-carrier protein] <=> trans-Hex-2-enoyl-[acp] + H2O (R04954, EC 4.2.1.59). Catalysed by 3-hydroxyacyl-[acyl-carrier-protein] dehydratase: Rta_17540.
8) trans-Hex-2-enoyl-[acp] <=> Hexanoyl-[acp]. Hexanoyl-[acp] + NAD+ <=> trans-Hex-2-enoyl-[acp] + NADH + H+ (R04955, EC 1.3.1.9). Catalysed by enoyl-[acyl-carrier protein] reductase I: fabI. Alternatively: Hexanoyl-[acp] + NADP+ <=> trans-Hex-2-enoyl-[acp] + NADPH + H+ (R04956, EC 1.3.1.10). Catalysed by enoyl-[acyl-carrier protein] reductase I: fabI.
9) Hexanoyl-[acp] + Malonyl-[acyl-carrier protein] => 3-Oxooctanoyl-[acp]. Hexanoyl-[acp] + Malonyl-[acyl-carrier protein] <=> 3-Oxooctanoyl-[acp] + CO2 + Acyl-carrier protein (R04957, EC 2.3.1.179, 2.3.1.41). Catalysed by 3-oxoacyl-[acyl-carrier-protein] synthase I: fabB; 3-oxoacyl-[acyl-carrier-protein] synthase II: fabF.
10) 3-Oxooctanoyl-[acp] <=> (3R)-3-Hydroxyoctanoyl-[acyl-carrier protein]. (3R)-3-Hydroxyoctanoyl-[acyl-carrier protein] + NADP+ <=> 3-Oxooctanoyl-[acp] + NADPH + H+ (R04536, EC 1.1.1.100). Catalysed by 3-oxoacyl-[acyl-carrier protein] reductase: Rta_02640, Rta_04930, Rta_14330, Rta_17220, Rta_22710, Rta_23110, fabG, Rta_31880.
11) (3R)-3-Hydroxyoctanoyl-[acyl-carrier protein] <=> trans-Oct-2-enoyl-[acp]. (3R)-3-Hydroxyoctanoyl-[acyl-carrier protein] <=> trans-Oct-2-enoyl-[acp] + H2O (R04537, EC 4.2.1.59). Catalysed by 3-hydroxyacyl-[acyl-carrier-protein] dehydratase: Rta_17540.
12) trans-Oct-2-enoyl-[acp] <=> Octanoyl-[acp]. Octanoyl-[acp] + NAD+ <=> trans-Oct-2-enoyl-[acp] + NADH + H+ (R04958, EC 1.3.1.9). Catalysed by enoyl-[acyl-carrier protein] reductase I: fabI. Alternatively: Octanoyl-[acp] + NADP+ <=> trans-Oct-2-enoyl-[acp] + NADPH + H+ (R04959, EC 1.3.1.10). Catalysed by enoyl-[acyl-carrier protein] reductase I: fabI.
13) Octanoyl-[acp] + Malonyl-[acyl-carrier protein] => 3-Oxodecanoyl-[acp]. Octanoyl-[acp] + Malonyl-[acyl-carrier protein] <=> 3-Oxodecanoyl-[acp] + CO2 + Acyl-carrier protein (R04960, EC 2.3.1.179, 2.3.1.41). Catalysed by 3-oxoacyl-[acyl-carrier-protein] synthase I: fabB; 3-oxoacyl-[acyl-carrier-protein] synthase II: fabF.
14) 3-Oxodecanoyl-[acp] <=> (3R)-3-Hydroxydecanoyl-[acyl-carrier protein]. (3R)-3-Hydroxydecanoyl-[acyl-carrier protein] + NADP+ <=> 3-Oxodecanoyl-[acp] + NADPH (R04534, EC 1.1.1.100). Catalysed by 3-oxoacyl-[acyl-carrier protein] reductase: Rta_02640, Rta_04930, Rta_14330, Rta_17220, Rta_22710, Rta_23110, fabG, Rta_31880.
15) (3R)-3-Hydroxydecanoyl-[acyl-carrier protein] <=> trans-Dec-2-enoyl-[acp]. (3R)-3-Hydroxydecanoyl-[acyl-carrier protein] <=> trans-Dec-2-enoyl-[acp] + H2O (R04535, EC 4.2.1.59). Catalysed by 3-hydroxyacyl-[acyl-carrier-protein] dehydratase: Rta_17540.
16) trans-Dec-2-enoyl-[acp] <=> Decanoyl-[acp]. Decanoyl-[acp] + NAD+ <=> trans-Dec-2-enoyl-[acp] + NADH + H+ (R04961, EC 1.3.1.9). Catalysed by enoyl-[acyl-carrier protein] reductase I: fabI. Alternatively: Decanoyl-[acp] + NADP+ <=> trans-Dec-2-enoyl-[acp] + NADPH + H+ (R04962, EC 1.3.1.10). Catalysed by enoyl-[acyl-carrier protein] reductase I: fabI.
17) Decanoyl-[acp] + Malonyl-[acyl-carrier protein] => 3-Oxododecanoyl-[acp]. Decanoyl-[acp] + Malonyl-[acyl-carrier protein] <=> 3-Oxododecanoyl-[acp] + CO2 + Acyl-carrier protein (R04963, EC 2.3.1.179, 2.3.1.41). Catalysed by 3-oxoacyl-[acyl-carrier-protein] synthase I: fabB; 3-oxoacyl-[acyl-carrier-protein] synthase II: fabF.
18) 3-Oxododecanoyl-[acp] <=> (3R)-3-Hydroxydodecanoyl-[acyl-carrier protein]. (3R)-3-Hydroxydodecanoyl-[acyl-carrier protein] + NADP+ <=> 3-Oxododecanoyl-[acp] + NADPH + H+ (R04964, EC 1.1.1.100). Catalysed by 3-oxoacyl-[acyl-carrier protein] reductase: Rta_02640, Rta_04930, Rta_14330, Rta_17220, Rta_22710, Rta_23110, fabG, Rta_31880.
19) (3R)-3-Hydroxydodecanoyl-[acyl-carrier protein] <=> trans-Dodec-2-enoyl-[acp]. (3R)-3-Hydroxydodecanoyl-[acyl-carrier protein] <=> trans-Dodec-2-enoyl-[acp] + H2O (R04965, EC 4.2.1.59). Catalysed by 3-hydroxyacyl-[acyl-carrier-protein] dehydratase: Rta_17540.
20) trans-Dodec-2-enoyl-[acp] <=> Dodecanoyl-[acyl-carrier protein]. Dodecanoyl-[acyl-carrier protein] + NAD+ <=> trans-Dodec-2-enoyl-[acp] + NADH + H+ (R04724, EC 1.3.1.9). Catalysed by enoyl-[acyl-carrier protein] reductase I: fabI. Alternatively: Dodecanoyl-[acyl-carrier protein] + NADP+ <=> trans-Dodec-2-enoyl-[acp] + NADPH + H+ (R04725, EC 1.3.1.10). Catalysed by enoyl-[acyl-carrier protein] reductase I: fabI.
21) Dodecanoyl-[acyl-carrier protein] + Malonyl-[acyl-carrier protein] => 3-Oxotetradecanoyl-[acp]. Dodecanoyl-[acyl-carrier protein] + Malonyl-[acyl-carrier protein] <=> 3-Oxotetradecanoyl-[acp] + CO2 + Acyl-carrier protein (R04726, EC 2.3.1.179, 2.3.1.41). Catalysed by 3-oxoacyl-[acyl-carrier-protein] synthase I: fabB; 3-oxoacyl-[acyl-carrier-protein] synthase II: fabF.
22) 3-Oxotetradecanoyl-[acp] <=> (3R)-3-Hydroxytetradecanoyl-[acyl-carrier protein]. (3R)-3-Hydroxytetradecanoyl-[acyl-carrier protein] + NADP+ <=> 3-Oxotetradecanoyl-[acp] + NADPH + H+ (R04566, EC 1.1.1.100). Catalysed by 3-oxoacyl-[acyl-carrier protein] reductase: Rta_02640, Rta_04930, Rta_14330, Rta_17220, Rta_22710, Rta_23110, fabG, Rta_31880.
23) (3R)-3-Hydroxytetradecanoyl-[acyl-carrier protein] <=> trans-Tetradec-2-enoyl-[acp]. (3R)-3-Hydroxytetradecanoyl-[acyl-carrier protein] <=> trans-Tetradec-2-enoyl-[acp] + H2O (R04568, EC 4.2.1.59). Catalysed by 3-hydroxyacyl-[acyl-carrier-protein] dehydratase: Rta_17540.
24) trans-Tetradec-2-enoyl-[acp] <=> Tetradecanoyl-[acp]. Tetradecanoyl-[acp] + NAD+ <=> trans-Tetradec-2-enoyl-[acp] + NADH + H+ (R04966, EC 1.3.1.9). Catalysed by enoyl-[acyl-carrier protein] reductase I: fabI. Alternatively: Tetradecanoyl-[acp] + NADP+ <=> trans-Tetradec-2-enoyl-[acp] + NADPH + H+ (R04967, EC 1.3.1.10). Catalysed by enoyl-[acyl-carrier protein] reductase I: fabI.
25) Tetradecanoyl-[acp] + Malonyl-[acyl-carrier protein] => 3-Oxohexadecanoyl-[acp]. Tetradecanoyl-[acp] + Malonyl-[acyl-carrier protein] <=> 3-Oxohexadecanoyl-[acp] + CO2 + Acyl-carrier protein (R04968, EC 2.3.1.179, 2.3.1.41). Catalysed by 3-oxoacyl-[acyl-carrier-protein] synthase I: fabB; 3-oxoacyl-[acyl-carrier-protein] synthase II: fabF.
26) 3-Oxohexadecanoyl-[acp] <=> (3R)-3-Hydroxypalmitoyl-[acyl-carrier protein]. (3R)-3-Hydroxypalmitoyl-[acyl-carrier protein] + NADP+ <=> 3-Oxohexadecanoyl-[acp] + NADPH + H+ (R04543, EC 1.1.1.100). Catalysed by 3-oxoacyl-[acyl-carrier protein] reductase: Rta_02640, Rta_04930, Rta_14330, Rta_17220, Rta_22710, Rta_23110, fabG, Rta_31880.
27) (3R)-3-Hydroxypalmitoyl-[acyl-carrier protein] <=> trans-Hexadec-2-enoyl-[acp]. (3R)-3-Hydroxypalmitoyl-[acyl-carrier protein] <=> trans-Hexadec-2-enoyl-[acp] + H2O (R04544, EC 4.2.1.59). Catalysed by 3-hydroxyacyl-[acyl-carrier-protein] dehydratase: Rta_17540.
28) trans-Hexadec-2-enoyl-[acp] <=> Hexadecanoyl-[acp]. Hexadecanoyl-[acp] + NAD+ <=> trans-Hexadec-2-enoyl-[acp] + NADH + H+ (R04969, EC 1.3.1.9). Catalysed by enoyl-[acyl-carrier protein] reductase I: fabI. Alternatively: Hexadecanoyl-[acp] + NADP+ <=> trans-Hexadec-2-enoyl-[acp] + NADPH + H+ (R04970, EC 1.3.1.10). Catalysed by enoyl-[acyl-carrier protein] reductase I: fabI.

## Fatty acid biosynthesis, initiation (module M00082, complete in this genome)
1) Acetyl-CoA <=> Malonyl-CoA. ATP + Acetyl-CoA + HCO3- <=> ADP + Orthophosphate + Malonyl-CoA (R00742, EC 6.4.1.2). Catalysed by acetyl-CoA carboxylase, biotin carboxylase subunit: accC (Rta_09990); acetyl-CoA carboxylase carboxyl transferase subunit alpha: accA (Rta_15420); acetyl-CoA carboxylase carboxyl transferase subunit beta: accD (Rta_28240); acetyl-CoA carboxylase biotin carboxyl carrier protein: accB (Rta_09980).
2) Malonyl-CoA => Malonyl-[acyl-carrier protein]. Malonyl-CoA + Acyl-carrier protein <=> CoA + Malonyl-[acyl-carrier protein] (R01626, EC 2.3.1.39). Catalysed by [acyl-carrier-protein] S-malonyltransferase: fabD (Rta_28530).
3) From the substrate of step 1: Acetyl-CoA => Acetyl-[acyl-carrier protein]. Reaction R01624. No gene is listed for this step.
4) Acetyl-[acyl-carrier protein] + Malonyl-[acyl-carrier protein] => Acetoacetyl-[acp]. Reaction R04355 (fabB, fabF), as in step 1 of module M00083.
Alternative to steps 3-4: Acetyl-CoA + Malonyl-[acyl-carrier protein] => Acetoacetyl-[acp]. Acetyl-CoA + Malonyl-[acyl-carrier protein] <=> Acetoacetyl-[acp] + CoA + CO2 (R10707, EC 2.3.1.180). Catalysed by 3-oxoacyl-[acyl-carrier-protein] synthase III: Rta_04120, fabH (Rta_28540).

## Further reactions
Hexadecanoic acid => Palmitoyl-CoA. ATP + Hexadecanoic acid + CoA <=> AMP + Palmitoyl-CoA + Diphosphate (R01280, EC 6.2.1.3). Catalysed by long-chain-fatty-acid---CoA ligase: Rta_02130, Rta_04180, Rta_05450, Rta_34930.
Acyl-[acyl-carrier protein] + Malonyl-[acyl-carrier protein] => 3-Oxoacyl-[acyl-carrier protein]. Acyl-[acyl-carrier protein] + Malonyl-[acyl-carrier protein] <=> 3-Oxoacyl-[acyl-carrier protein] + CO2 + Acyl-carrier protein (R02768, EC 2.3.1.179, 2.3.1.41). Catalysed by 3-oxoacyl-[acyl-carrier-protein] synthase I: fabB; 3-oxoacyl-[acyl-carrier-protein] synthase II: fabF.
3-Oxoacyl-[acyl-carrier protein] <=> (3R)-3-Hydroxyacyl-[acyl-carrier protein]. (3R)-3-Hydroxyacyl-[acyl-carrier protein] + NADP+ <=> 3-Oxoacyl-[acyl-carrier protein] + NADPH + H+ (R02767, EC 1.1.1.100). Catalysed by 3-oxoacyl-[acyl-carrier protein] reductase: Rta_02640, Rta_04930, Rta_14330, Rta_17220, Rta_22710, Rta_23110, fabG, Rta_31880.
(3R)-3-Hydroxyacyl-[acyl-carrier protein] <=> trans-2,3-Dehydroacyl-[acyl-carrier protein]. (3R)-3-Hydroxyacyl-[acyl-carrier protein] <=> trans-2,3-Dehydroacyl-[acyl-carrier protein] + H2O (R10208, EC 4.2.1.59). Catalysed by 3-hydroxyacyl-[acyl-carrier-protein] dehydratase: Rta_17540.
trans-2,3-Dehydroacyl-[acyl-carrier protein] <=> Acyl-[acyl-carrier protein]. Acyl-[acyl-carrier protein] + NAD+ <=> trans-2,3-Dehydroacyl-[acyl-carrier protein] + NADH + H+ (R01403, EC 1.3.1.9). Catalysed by enoyl-[acyl-carrier protein] reductase I: fabI.
trans-2,3-Dehydroacyl-[acyl-carrier protein] <=> Acyl-[acyl-carrier protein]. Acyl-[acyl-carrier protein] + NADP+ <=> trans-2,3-Dehydroacyl-[acyl-carrier protein] + NADPH + H+ (R01404, EC 1.3.1.10). Catalysed by enoyl-[acyl-carrier protein] reductase I: fabI.
Hexadecanoyl-[acp] + Malonyl-[acyl-carrier protein] => 3-Oxostearoyl-[acp]. Hexadecanoyl-[acp] + Malonyl-[acyl-carrier protein] <=> 3-Oxostearoyl-[acp] + Acyl-carrier protein + CO2 (R07762, EC 2.3.1.179, 2.3.1.41). Catalysed by 3-oxoacyl-[acyl-carrier-protein] synthase I: fabB; 3-oxoacyl-[acyl-carrier-protein] synthase II: fabF.
3-Oxostearoyl-[acp] <=> (3R)-3-Hydroxyoctadecanoyl-[acyl-carrier protein]. 3-Oxostearoyl-[acp] + NADPH + H+ <=> (3R)-3-Hydroxyoctadecanoyl-[acyl-carrier protein] + NADP+ (R07763, EC 1.1.1.100). Catalysed by 3-oxoacyl-[acyl-carrier protein] reductase: Rta_02640, Rta_04930, Rta_14330, Rta_17220, Rta_22710, Rta_23110, fabG, Rta_31880.
(3R)-3-Hydroxyoctadecanoyl-[acyl-carrier protein] <=> (2E)-Octadecenoyl-[acp]. (3R)-3-Hydroxyoctadecanoyl-[acyl-carrier protein] <=> (2E)-Octadecenoyl-[acp] + H2O (R07764, EC 2.3.1.-, 4.2.1.-). Catalysed by 3-hydroxyacyl-[acyl-carrier-protein] dehydratase: Rta_17540.
(2E)-Octadecenoyl-[acp] <=> Octadecanoyl-[acyl-carrier protein]. (2E)-Octadecenoyl-[acp] + NADH + H+ <=> Octadecanoyl-[acyl-carrier protein] + NAD+ (R07765, EC 1.3.1.9). Catalysed by enoyl-[acyl-carrier protein] reductase I: fabI.
Long-chain fatty acid => Long-chain acyl-CoA. ATP + Long-chain fatty acid + CoA <=> AMP + Diphosphate + Long-chain acyl-CoA (R00390, EC 6.2.1.3). Catalysed by long-chain-fatty-acid---CoA ligase: Rta_02130, Rta_04180, Rta_05450, Rta_34930.

## Other genes on the map
Rta_02520: Candidate Acyl carrier protein [K02078]
Rta_04950: acyl carrier protein-like protein [K02078]
acpP (Rta_28510): Candidate Acyl-carrier-protein [K02078]

## Modules complete in this genome
beta-Oxidation, acyl-CoA synthesis (M00086)
Fatty acid biosynthesis, initiation (M00082)
Fatty acid biosynthesis, elongation (M00083)
